Heme O biosynthesis in Arenibacter echinorum

Class: Porphyrin-containing compound metabolism. Proteins placed by automatic annotation (unreviewed entries).

Sub-pathway: heme O from protoheme
Step 1 of 1: heme o synthase (EC 2.5.1.141). Genes: ctaB (LV92_02159, A0A327R332)
  heme b + (2E,6E)-farnesyl diphosphate + H2O = Fe(II)-heme o + diphosphate [RHEA:28070]
